Organism: Massariosphaeria phaeospora. Proteins placed by automatic annotation (unreviewed entries).

Sub-pathway: (S)-3-hydroxy-3-methylglutaryl-CoA from 3-isovaleryl-CoA
Step 2 of 3: methylcrotonoyl-CoA carboxylase (EC 6.4.1.4). Genes: BDV95DRAFT_501444 (A0A7C8M2G1)
  3-methylbut-2-enoyl-CoA + hydrogencarbonate + ATP = 3-methyl-(2E)-glutaconyl-CoA + ADP + phosphate + H(+) [RHEA:13589]

Pathway: L-leucine degradation (amino-acid degradation) in Massariosphaeria phaeospora.
